Organism: Pisum sativum
Source: MapMan bin assignment (PLAZA 5.0)

Genes assigned to this bin (2):
- Psat1g099400
- Psat6g194080

MapMan bin: External stimuli response > gravity > sensing and signalling > regulatory protein factor (RLD)
Identifier: 26.3.1.3
Parent bin: External stimuli response > gravity > sensing and signalling
